One subsystem of Gut microbiome atlas model msp_1377, a genome-scale metabolic model of Collinsella sp. UBA1690 (metagenomic species pangenome msp_1377): 3 reactions.
The model file names no subsystems; reactions are grouped by the subsystem or pathway that their identifiers have in BiGG, VMH, KEGG or MetaCyc, so a group may be only a fragment of its pathway.

- H+ + D-Mannose + Protein N-pros-phosphohistidine → D-mannose-6-phosphate + Protein histidine in the cytosol. Protein-N(pai)-phosphohistidine:sugar N(pai)-phosphotransferase (EC 2.7.1.69), no gene assigned.
- D-mannose-6-phosphate ⇌ D-Mannose1-phosphate in the cytosol. D-Mannose 6-phosphate 1,6-phosphomutase (EC 5.4.2.8), no gene assigned.
- H+ + D-Fructose + Protein N-pros-phosphohistidine → D-fructose-1-phosphate + Protein histidine in the cytosol. Protein-N(pai)-phosphohistidine:sugar N(pai)-phosphotransferase (EC 2.7.1.69), no gene assigned.

Subsystem: Fructose and mannose metabolism